One subsystem of Path2Models BMID000000142002, a genome-scale metabolic model of Staphylococcus carnosus (strain TM300): 2 reactions and 1 gene.
The model assigns no subsystems; reactions are grouped by the KEGG pathway of their KEGG reaction, so a group may be only a fragment of its pathway. Arrows are two-way because the pipeline did not curate directions.

1. R07665, EC 1.14.13.-
   H2O + 3-hydroxybenzyl alcohol + NAD(+) ⇌ H(+) + NADH(2-) + 3-phenylphenol + dioxygen  (intracellular)
   Genes: Sca_2280

2. R07663, EC 1.14.13.-
   dioxygen + toluene-4-sulfonate ⇌ sulfate + 4-methylphenol  (intracellular)
   Genes: Sca_2280

Subsystem: Toluene degradation